One subsystem of AGORA2 Propionibacterium namnetense NTS 31307302, a genome-scale metabolic model of Propionibacterium namnetense NTS 31307302, version 2.01: 15 reactions and 16 genes.
Reactions are grouped by the subsystem they have in other AGORA2 strains.

reaction | equation | compartment | EC | gene rule | PMID
ATP phosphoribosyltransferase | ATP + 5-Phospho-alpha-D-ribose 1-diphosphate → Diphosphate + 1-(5-Phosphoribosyl)-ATP | cytoplasm | 2.4.2.17 | A5483_RS06760 | -
phosphoribosyl-ATP pyrophosphatase | H2O + 1-(5-Phosphoribosyl)-ATP → H+ + Diphosphate + 1-(5-Phosphoribosyl)-AMP | cytoplasm | 3.6.1.31 | A5483_RS06765 and A5483_RS05485 | -
phosphoribosyl-AMP cyclohydrolase | H2O + 1-(5-Phosphoribosyl)-AMP → 1-(5-Phosphoribosyl)-5-[(5-phosphoribosylamino)methylideneamino]imidazole-4-carboxamide | cytoplasm | 3.5.4.19 | A5483_RS06765 and A5483_RS05485 | -
1-(5-phosphoribosyl)-5-[(5-phosphoribosylamino)methylideneamino)imidazole-4-carboxamide isomerase | 1-(5-Phosphoribosyl)-5-[(5-phosphoribosylamino)methylideneamino]imidazole-4-carboxamide ⇌ 5-[(5-phospho-1-deoxyribulos-1-ylamino)methylideneamino]-1-(5-phosphoribosyl)imidazole-4-carboxamide | cytoplasm | 5.3.1.16 | A5483_RS05610 | -
Imidazole-glycerol-3-phosphate synthase | L-glutamine + 5-[(5-phospho-1-deoxyribulos-1-ylamino)methylideneamino]-1-(5-phosphoribosyl)imidazole-4-carboxamide → 5-Amino-1-(5-Phospho-D-ribosyl)imidazole-4-carboxamide + D-erythro-1-(Imidazol-4-yl)glycerol 3-phosphate + L-glutamate + H+ | cytoplasm | 2.4.2.- | A5483_RS05605 and A5483_RS06585 | -
imidazoleglycerol-phosphate dehydratase | D-erythro-1-(Imidazol-4-yl)glycerol 3-phosphate → H2O + 3-(Imidazol-4-yl)-2-oxopropyl phosphate | cytoplasm | 4.2.1.19 | A5483_RS05600 | -
Histidinol-phosphate aminotransferase (EC 2.6.1.9) | 2-Oxoglutarate + L-Histidinol phosphate ⇌ L-glutamate + 3-(Imidazol-4-yl)-2-oxopropyl phosphate | cytoplasm | 2.6.1.9 | A5483_RS05595 and A5483_RS00450 | -
Nforglu[c] amidohydrolase | H2O + N-Formyl-L-glutamate ⇌ Formate + L-glutamate | cytoplasm | 3.5.1.68 | A5483_RS10265 | -
histidinol-phosphatase | H2O + L-Histidinol phosphate → L-Histidinol + phosphate | cytoplasm | 3.1.3.15 | A5483_RS06215 | -
L-histidinol:NAD+ oxidoreductase | L-Histidinol + NAD+ ⇌ H+ + L-Histidinal + NADH | cytoplasm | - | A5483_RS05590 | -
L-histidinal:NAD+ oxidoreductase | H2O + L-Histidinal + NAD+ → 2 H+ + L-histidine + NADH | cytoplasm | - | A5483_RS05590 | -
Histidase | L-histidine → Ammonium + Urocanate | cytoplasm | 4.3.1.3 | A5483_RS10280 | -
Urocanase | H2O + Urocanate → 4-Imidazolone-5-propanoate | cytoplasm | 4.2.1.49 | A5483_RS10260 | -
Imidazolonepropionase | 4-Imidazolone-5-propanoate + H2O → N-Formimidoyl-L-glutamate + H+ | cytoplasm | 3.5.2.7 | A5483_RS10275 | -
N-Formimino-L-glutamate iminohydrolase | N-Formimidoyl-L-glutamate + H2O + H+ ⇌ N-Formyl-L-glutamate + Ammonium | cytoplasm | 3.5.3.8 | A5483_RS10270 | -

Subsystem: Histidine metabolism